57171.3 (emmamglass/ProbioticsAndWomensHealth): Histidine metabolism
Organism: Corynebacterium mucifaciens
4 reactions and 4 genes.
The model file names no subsystems; reactions are grouped by the subsystem or pathway that their identifiers have in BiGG, VMH, KEGG or MetaCyc, so a group may be only a fragment of its pathway.
Gene identifiers with a prefix, such as sld:T261_0279, appear to be sequence matches in KEGG and can belong to other species.

1. Imidazole acetaldehyde:NAD+ oxidoreductase, EC 1.2.1.3
   Imidazole acetaldehyde + H2O + NAD <-> 4-Imidazoleacetate + NADH + 2 H+  (cytosol)
   Genes: sld:T261_0279

2. N-Formyl-L-glutamate amidohydrolase, EC 3.5.1.68
   N-Formyl-L-glutamate + H2O <-> L-Glutamate + Formate  (cytosol)
   Genes: cgv:CGLAU_09865

3. 5-Amino-2-oxopentanoate:2-oxoglutarate aminotransferase, EC 2.6.1.9
   imidazole acetol-phosphate + L-Glutamate <-> L-histidinol-phosphate + 2-Oxoglutarate  (cytosol)
   Genes: cuv:CUREI_04055

4. GLUTAMIDOTRANS-RXN, EC 2.4.2.-, 4.1.3.-, 4.3.2.10
   phosphoribulosylformimino-AICAR-phosphate + L-Glutamine -> D-erythro-imidazol-glycerol-phosphate + L-Glutamate + H+ + AICAR  (cytosol)
   Genes: cuv:CUREI_07715